# Solute transport > carrier-mediated transport > APC superfamily

Organism: Zoysia japonica ssp. nagirizaki
Source: MapMan bin assignment (PLAZA 5.0)

Solute transport > carrier-mediated transport > APC superfamily > SulP family (9):
- Zjn_sc00002.1.g11710.1.am.mkhc
- Zjn_sc00002.1.g11740.1.sm.mkhc
- Zjn_sc00003.1.g09500.1.sm.mkhc
- Zjn_sc00007.1.g00300.1.am.mk
- Zjn_sc00011.1.g01890.1.sm.mk
- Zjn_sc00029.1.g00230.1.am.mk
- Zjn_sc00065.1.g00810.1.am.mkhc
- Zjn_sc00093.1.g01570.1.sm.mkhc
- Zjn_sc00140.1.g00460.1.sm.mk

Solute transport > carrier-mediated transport > APC superfamily > metal cation transporter (NRAMP) (3):
- Zjn_sc00003.1.g08560.1.sm.mkhc
- Zjn_sc00038.1.g03060.1.am.mkhc
- Zjn_sc00164.1.g00220.1.am.mkhc

Solute transport > carrier-mediated transport > APC superfamily > potassium cation transporter (HAK/KUP/KT) (16):
- Zjn_sc00001.1.g01360.1.sm.mkhc
- Zjn_sc00002.1.g02050.1.am.mk
- Zjn_sc00004.1.g10020.1.sm.mkhc
- Zjn_sc00005.1.g00400.1.sm.mk
- Zjn_sc00007.1.g05920.1.sm.mkhc
- Zjn_sc00008.1.g02890.1.sm.mk
- Zjn_sc00008.1.g04910.1.sm.mkhc
- Zjn_sc00009.1.g01680.1.sm.mk
- Zjn_sc00019.1.g00120.1.sm.mkhc
- Zjn_sc00020.1.g02390.1.am.mk
- Zjn_sc00044.1.g04650.1.sm.mkhc
- Zjn_sc00065.1.g02340.1.sm.mkhc
- Zjn_sc00069.1.g01140.1.sm.mkhc
- Zjn_sc00090.1.g00060.1.sm.mkhc
- Zjn_sc00135.1.g00190.1.sm.mkhc
- Zjn_sc00162.1.g00120.1.am.mk

Solute transport > carrier-mediated transport > APC superfamily > NCS-1 family (1):
- Zjn_sc00007.1.g09830.1.sm.mk

Solute transport > carrier-mediated transport > APC superfamily > NCS-2 family (14):
Zjn_sc00006.1.g03780.1.sm.mkhc Zjn_sc00007.1.g05200.1.sm.mk Zjn_sc00009.1.g11260.1.am.mk Zjn_sc00013.1.g08860.1.am.mk Zjn_sc00014.1.g00850.1.am.mk Zjn_sc00018.1.g06370.1.sm.mkhc Zjn_sc00038.1.g03220.1.am.mkhc Zjn_sc00039.1.g04430.1.sm.mkhc Zjn_sc00040.1.g00520.1.sm.mk Zjn_sc00050.1.g03400.1.sm.mk Zjn_sc00075.1.g01210.1.am.mk Zjn_sc00091.1.g00800.1.am.mk Zjn_sc00114.1.g00100.1.sm.mk Zjn_sc00154.1.g00230.1.sm.mkhc

Solute transport > carrier-mediated transport > APC superfamily > AAAP family (61):
Zjn_sc00002.1.g08500.1.sm.mkhc Zjn_sc00003.1.g06560.1.sm.mkhc Zjn_sc00004.1.g07170.1.am.mk Zjn_sc00004.1.g07330.1.am.mk Zjn_sc00004.1.g12460.1.sm.mk Zjn_sc00006.1.g00960.1.sm.mk Zjn_sc00006.1.g00970.1.sm.mk Zjn_sc00007.1.g02460.1.sm.mkhc Zjn_sc00007.1.g06430.1.am.mk Zjn_sc00007.1.g09600.1.sm.mk Zjn_sc00008.1.g04240.1.sm.mk Zjn_sc00008.1.g07290.1.sm.mkhc Zjn_sc00009.1.g04670.1.am.mkhc Zjn_sc00009.1.g05950.1.am.mkhc Zjn_sc00009.1.g06040.1.am.mk Zjn_sc00010.1.g02350.1.am.mk Zjn_sc00012.1.g05700.1.sm.mk Zjn_sc00014.1.g08390.1.am.mk Zjn_sc00016.1.g01500.1.sm.mkhc Zjn_sc00022.1.g02590.1.am.mk Zjn_sc00023.1.g00180.1.sm.mk Zjn_sc00025.1.g02250.1.am.mk Zjn_sc00025.1.g03490.1.am.mk Zjn_sc00027.1.g00430.1.sm.mk Zjn_sc00028.1.g01140.1.sm.mkhc
Zjn_sc00030.1.g01980.1.sm.mkhc Zjn_sc00031.1.g03030.1.am.mk Zjn_sc00034.1.g03740.1.am.mk Zjn_sc00034.1.g05230.1.am.mk Zjn_sc00034.1.g05250.1.sm.mkhc Zjn_sc00036.1.g02020.1.sm.mkhc Zjn_sc00037.1.g01080.1.am.mk Zjn_sc00040.1.g03900.1.am.mkhc Zjn_sc00040.1.g05900.1.sm.mkhc Zjn_sc00048.1.g00300.1.am.mk Zjn_sc00051.1.g00400.1.sm.mkhc Zjn_sc00051.1.g00420.1.am.mkhc Zjn_sc00051.1.g00800.1.sm.mkhc Zjn_sc00056.1.g00090.1.am.mk Zjn_sc00058.1.g00700.1.am.mk Zjn_sc00058.1.g00870.1.am.mk Zjn_sc00063.1.g03080.1.sm.mkhc Zjn_sc00069.1.g00580.1.sm.mk Zjn_sc00069.1.g01020.1.am.mkhc Zjn_sc00069.1.g03470.1.am.mk Zjn_sc00069.1.g03480.1.am.mkhc Zjn_sc00071.1.g01100.1.sm.mkhc Zjn_sc00071.1.g01110.1.sm.mkhc Zjn_sc00079.1.g00630.1.sm.mkhc Zjn_sc00086.1.g02280.1.am.mkhc
Zjn_sc00090.1.g00990.1.sm.mk Zjn_sc00097.1.g00460.1.am.mkhc Zjn_sc00097.1.g00500.1.am.mk Zjn_sc00097.1.g00510.1.sm.mkhc Zjn_sc00110.1.g00900.1.am.mk Zjn_sc00117.1.g00580.1.am.mk Zjn_sc00131.1.g01000.1.am.mkhc Zjn_sc00133.1.g00150.1.sm.mkhc Zjn_sc00144.1.g00660.1.am.mk Zjn_sc00204.1.g00120.1.am.mk Zjn_sc05288.1.g00010.1.am.mk

Solute transport > carrier-mediated transport > APC superfamily > APC family (23):
Zjn_sc00007.1.g10400.1.sm.mkhc, Zjn_sc00036.1.g02810.1.am.mk, Zjn_sc00037.1.g00590.1.sm.mkhc, Zjn_sc00008.1.g07760.1.am.mk, Zjn_sc00127.1.g00340.1.am.mk, Zjn_sc00028.1.g02170.1.am.mk, Zjn_sc00088.1.g01380.1.sm.mk, Zjn_sc00127.1.g00310.1.am.mk, Zjn_sc00002.1.g00270.1.sm.mk, Zjn_sc00026.1.g01360.1.sm.mk, Zjn_sc00009.1.g01230.1.sm.mkhc, Zjn_sc00065.1.g01300.1.am.mk, Zjn_sc00043.1.g03810.1.am.mk, Zjn_sc00028.1.g03090.1.am.mk, Zjn_sc00071.1.g03010.1.am.mkhc, Zjn_sc00058.1.g02310.1.sm.mkhc, Zjn_sc00009.1.g01240.1.sm.mk, Zjn_sc00056.1.g03790.1.am.mk, Zjn_sc00007.1.g07860.1.sm.mk, Zjn_sc00067.1.g01100.1.am.mk, Zjn_sc00214.1.g00120.1.sm.mk, Zjn_sc00022.1.g04270.1.sm.mk, Zjn_sc00002.1.g00250.1.am.mk

Solute transport > carrier-mediated transport > APC superfamily > borate transporter (BOR) (4):
Zjn_sc00005.1.g04620.1.sm.mk Zjn_sc00038.1.g02330.1.am.mkhc Zjn_sc00024.1.g02170.1.am.mkhc Zjn_sc00128.1.g00630.1.am.mkhc

Solute transport > carrier-mediated transport > APC superfamily > proton:urea symporter (DUR) (1):
Zjn_sc00143.1.g00360.1.am.mk

Solute transport > carrier-mediated transport > APC superfamily > aromatic amino acid transporter (HAAAP) (2):
Zjn_sc00030.1.g00800.1.am.mk, Zjn_sc00002.1.g07780.1.sm.mk

Solute transport > carrier-mediated transport > APC superfamily > cation:chloride co-transporter (CCC) (1):
Zjn_sc00016.1.g00700.1.sm.mkhc

Identifier: 24.2.3
Parent bin: Solute transport > carrier-mediated transport
Child terms with annotated genes: Solute transport > carrier-mediated transport > APC superfamily > SulP family (9); Solute transport > carrier-mediated transport > APC superfamily > metal cation transporter (NRAMP) (3); Solute transport > carrier-mediated transport > APC superfamily > potassium cation transporter (HAK/KUP/KT) (16); Solute transport > carrier-mediated transport > APC superfamily > NCS-1 family (1); Solute transport > carrier-mediated transport > APC superfamily > NCS-2 family (14); Solute transport > carrier-mediated transport > APC superfamily > AAAP family (61); Solute transport > carrier-mediated transport > APC superfamily > APC family (23); Solute transport > carrier-mediated transport > APC superfamily > borate transporter (BOR) (4); Solute transport > carrier-mediated transport > APC superfamily > proton:urea symporter (DUR) (1); Solute transport > carrier-mediated transport > APC superfamily > aromatic amino acid transporter (HAAAP) (2); Solute transport > carrier-mediated transport > APC superfamily > cation:chloride co-transporter (CCC) (1)
